# DNA damage response > nucleotide excision repair (NER) > XPF-ERCC1 DNA repair endonuclease complex > scaffolding component ERCC1

Organism: Malus domestica
Source: MapMan bin assignment (PLAZA 5.0)

Genes assigned to this bin (1):
- MD04G1208500

Identifier: 14.6.4.2
Parent bin: DNA damage response > nucleotide excision repair (NER) > XPF-ERCC1 DNA repair endonuclease complex
